Purine salvage in Georhizobium profundi WS11

Genome GCF_003952725.1 (Alphaproteobacteria); 3 of 5 orthologous groups present.

- XapA, Purine nucleoside phosphorylase (COG0005; EC 2.4.2.1): D5400_RS01670 (WP_126007050.1, 265 aa)
  (1) a purine D-ribonucleoside + phosphate = a purine nucleobase + alpha-D-ribose 1-phosphate. (2) a purine 2'-deoxy-D-ribonucleoside + phosphate = a purine nucleobase + 2-deoxy-alpha-D-ribose 1-phosphate
- Apt, Adenine/guanine phosphoribosyltransferases (COG0503; EC 2.4.2.7): D5400_RS07595 (WP_126009164.1, 180 aa), D5400_RS12260 (WP_126010279.1, 165 aa)
  AMP + diphosphate = 5-phospho-alpha-D-ribose 1-diphosphate + adenine
- HptA, Hypoxanthine-guanine phosphoribosyltransferase (COG0634; EC 2.4.2.8): D5400_RS20770 (WP_126012369.1, 180 aa)
  IMP + diphosphate = hypoxanthine + 5-phospho-alpha-D-ribose 1-diphosphate
Not found in this genome: DeoD (COG0813), Hpt1 (COG2236)
